One subsystem of EMBL GEMs Silvibacterium bohemicum S15, a genome-scale metabolic model of Silvibacterium bohemicum S15: 9 reactions and 12 genes.
The model file names no subsystems; reactions are grouped by the subsystem or pathway that their identifiers have in BiGG, VMH, KEGG or MetaCyc, so a group may be only a fragment of its pathway.

1. Alanine racemase, EC 5.1.1.1
   L-Alanine ⇌ D-Alanine  (cytosol)
   Genes: WP_050060778.1

2. D-Amino acid dehydrogenase, EC 1.4.99.1
   D-Alanine + FAD + H2O → FADH2 + Ammonium + Pyruvate  (cytosol)
   Genes: WP_050058517.1

3. L-alanine transaminase, EC 2.6.1.2
   2-Oxoglutarate + L-Alanine ⇌ L-Glutamate + Pyruvate  (cytosol)
   Genes: WP_050059377.1 or WP_050060286.1

4. Aspartate transaminase, EC 2.6.1.1
   2-Oxoglutarate + L-Aspartate ⇌ L-Glutamate + Oxaloacetate  (cytosol)
   Genes: WP_050057396.1 or WP_050060286.1

5. E L-alanine-alpha-keto acid aminotransferase, EC 2.6.1.12
   L-Alanine + Oxaloacetate ⇌ L-Aspartate + Pyruvate  (cytosol)
   Genes: WP_050061221.1

6. Asparagine synthase (glutamine-hydrolysing), EC 6.3.5.4
   L-Aspartate + ATP + L-Glutamine + H2O → AMP + L-Asparagine + L-Glutamate + H+ + Diphosphate  (cytosol)
   Genes: WP_050058686.1 or WP_050061950.1 or WP_082125896.1

7. L-asparaginase, EC 3.5.1.38
   L-Asparagine + H2O → L-Aspartate + Ammonium  (cytosol)
   Genes: WP_050060976.1

8. L-aspartate oxidase, EC 1.4.3.2
   L-Aspartate + H2O + O2 → Hydrogen peroxide + Ammonium + Oxaloacetate  (cytosol)
   Genes: WP_050062423.1

9. Aspartate semialdehyde dehydrogenase  irreversible, EC 1.2.1.11
   4-Phospho-L-aspartate + H+ + NADPH → L-Aspartate 4-semialdehyde + NADP+ + Phosphate  (cytosol)
   Genes: WP_050057411.1

Subsystem: Alanine and Aspartate Metabolism